One subsystem of AGORA2 Raoultella ornithinolytica ornithinolytica strain S12, a genome-scale metabolic model of Raoultella ornithinolytica ornithinolytica strain S12, version 2.01: 15 reactions and 25 genes.

reaction | equation | compartment | EC | gene rule | PMID
3-deoxy-D-arabino-heptulosonate 7-phosphate synthetase | D-Erythrose 4-phosphate + Water + Phosphoenolpyruvate → 2-Dehydro-3-deoxy-D-arabino-heptonate 7-phosphate + hydrogenphosphate | cytosol | 4.1.2.15 | unknown gene and (TE10_RS09595 or TE10_RS21495 or TE10_RS17300) and unknown gene | -
3-dehydroquinate synthase | 2-Dehydro-3-deoxy-D-arabino-heptonate 7-phosphate → 3-Dehydroquinate + hydrogenphosphate | cytosol | 4.2.3.4 | TE10_RS00400 | -
3-dehydroquinate dehydratase, irreversible | 3-Dehydroquinate → 3-Dehydroshikimate + Water | cytosol | 4.2.1.10 | TE10_RS06130 or TE10_RS25270 | -
shikimate dehydrogenase | 3-Dehydroshikimate + proton + Nicotinamide adenine dinucleotide phosphate - reduced ⇌ Nicotinamide adenine dinucleotide phosphate + Shikimate | cytosol | 1.1.1.25 | (TE10_RS17180 or TE10_RS07690 or TE10_RS00015) or TE10_RS03620 | -
shikimate kinase | ATP + Shikimate → ADP + proton + Shikimate 5-phosphate | cytosol | 2.7.1.71 | TE10_RS00405 or TE10_RS07420 | -
3-phosphoshikimate 1-carboxyvinyltransferase | Phosphoenolpyruvate + Shikimate 5-phosphate ⇌ 5-O-(1-Carboxyvinyl)-3-phosphoshikimate + hydrogenphosphate | cytosol | 2.5.1.19 | TE10_RS10410 | -
chorismate synthase | 5-O-(1-Carboxyvinyl)-3-phosphoshikimate → chorismate + hydrogenphosphate | cytosol | 4.2.3.5 | TE10_RS20510 | -
L-arogenate:2-oxoglutarate aminotransferase | L-Arogenate + Oxaloacetate ⇌ L-aspartate + Prephenate | cytosol | 2.6.1.57 | TE10_RS03800 | -
prephenate dehydratase | proton + Prephenate → Carbon dioxide + Water + keto-phenylpyruvate | cytosol | 4.2.1.51 | TE10_RS21480 or TE10_RS21735 | -
Phenylalanine Transaminase | 2-Oxoglutarate + L-phenylalanine ⇌ L-glutamate + keto-phenylpyruvate | cytosol | 2.6.1.1, 2.6.1.42, 2.6.1.5, 2.6.1.57, 2.6.1.58, 2.6.1.9 | TE10_RS03800 or (unknown gene and TE10_RS19145) | -
Phenylpyruvate:Oxygen Oxidoreductase (Hydroxylating, Decarboxylating) | O2 + keto-phenylpyruvate → 2-Hydroxyphenylacetate + Carbon dioxide | cytosol | 1.13.11.27 | TE10_RS17190 or TE10_RS17185 | -
Phenylpropanoate Dioxygenase | proton + Nicotinamide adenine dinucleotide - reduced + O2 + Phenylpropanoate → cis-3-(3-carboxyethyl)-3,5-cyclohexadiene-1,2-diol + Nicotinamide adenine dinucleotide | cytosol | 1.14.12.19 | TE10_RS23765 and unknown gene | -
Quinate:pyrroloquinoline-quinone 5-oxidoreductase | Pyrroloquinoline-quinone + Quinate → 3-Dehydroquinate + Reduced pyrroloquinoline-quinone | cytosol | 1.1.99.25 | TE10_RS16875 or TE10_RS13320 | -
Phenylacetaldehyde:NAD+ Oxidoreductase Phenylalanine Metabolism Styrene Degradation | Water + Nicotinamide adenine dinucleotide + phenylacetaldehyde → 2 proton + Nicotinamide adenine dinucleotide - reduced + phenylacetate | cytosol | 1.2.1.5 | TE10_RS12955 | -
Phenylacetate Coenzyme A Ligase | ATP + Coenzyme A + phenylacetate → AMP + phenylacetyl-CoA(4-) + Diphosphate | cytosol | 6.2.1.30 | TE10_RS13040 | -

Genes: TE10_RS20510, TE10_RS09595, TE10_RS21495, TE10_RS17300, TE10_RS00400, TE10_RS06130, TE10_RS25270, TE10_RS03800, TE10_RS13040, TE10_RS19145, TE10_RS21480, TE10_RS21735, TE10_RS17190, TE10_RS17185, TE10_RS23765, TE10_RS10410, TE10_RS16875, TE10_RS13320, TE10_RS17180, TE10_RS07690, TE10_RS00015, TE10_RS03620, TE10_RS00405, TE10_RS07420, TE10_RS12955

Subsystem: Phenylalanine metabolism